Phenylalanine, tyrosine and tryptophan biosynthesis - Cucurbita moschata (crookneck pumpkin)
KEGG pathway cmos00400
Organism: Cucurbita moschata (crookneck pumpkin) (Eukaryotes > Plants > Eudicots > Cucumber family)
Derived from the reference map by orthology, which does not show that the pathway is active here.
Class: Metabolism > Amino acid metabolism

Shikimate pathway, phosphoenolpyruvate + erythrose-4P => chorismate (module M00022, complete in this genome):
1) Phosphoenolpyruvate + D-Erythrose 4-phosphate => 2-Dehydro-3-deoxy-D-arabino-heptonate 7-phosphate. Phosphoenolpyruvate + D-Erythrose 4-phosphate + H2O <=> 2-Dehydro-3-deoxy-D-arabino-heptonate 7-phosphate + Orthophosphate (R01826, EC 2.5.1.54). Catalysed by 3-deoxy-7-phosphoheptulonate synthase: 111434555, 111450607, 111453224, 111454370, 111463321.
2) 2-Dehydro-3-deoxy-D-arabino-heptonate 7-phosphate => 3-Dehydroquinate. 2-Dehydro-3-deoxy-D-arabino-heptonate 7-phosphate <=> 3-Dehydroquinate + Orthophosphate (R03083, EC 4.2.3.4). Catalysed by 3-dehydroquinate synthase: 111430954.
3) 3-Dehydroquinate <=> 3-Dehydroshikimate. 3-Dehydroquinate <=> 3-Dehydroshikimate + H2O (R03084, EC 4.2.1.10). Catalysed by 3-dehydroquinate dehydratase / shikimate dehydrogenase: 111451591, 111453760.
4) 3-Dehydroshikimate <=> Shikimate. Shikimate + NADP+ <=> 3-Dehydroshikimate + NADPH + H+ (R02413, EC 1.1.1.25). Catalysed by 3-dehydroquinate dehydratase / shikimate dehydrogenase: 111451591, 111453760.
5) Shikimate => Shikimate 3-phosphate. ATP + Shikimate <=> ADP + Shikimate 3-phosphate (R02412, EC 2.7.1.71). Catalysed by shikimate kinase: 111434938, 111451641, 111453690, 111463570.
6) Shikimate 3-phosphate <=> 5-O-(1-Carboxyvinyl)-3-phosphoshikimate. Phosphoenolpyruvate + Shikimate 3-phosphate <=> Orthophosphate + 5-O-(1-Carboxyvinyl)-3-phosphoshikimate (R03460, EC 2.5.1.19). Catalysed by 3-phosphoshikimate 1-carboxyvinyltransferase: 111432098, 111447582.
7) 5-O-(1-Carboxyvinyl)-3-phosphoshikimate => Chorismate. 5-O-(1-Carboxyvinyl)-3-phosphoshikimate <=> Chorismate + Orthophosphate (R01714, EC 4.2.3.5). Catalysed by chorismate synthase: 111444857, 111456592.

Tryptophan biosynthesis, chorismate => tryptophan (module M00023, complete in this genome):
1) Chorismate => Anthranilate. Chorismate + Ammonia <=> Anthranilate + Pyruvate + H2O (R00985, EC 4.1.3.27). Catalysed by anthranilate synthase component I: 111445014, 111451650; anthranilate synthase component II: 111447935. Alternatively: Chorismate + L-Glutamine <=> Anthranilate + Pyruvate + L-Glutamate (R00986, EC 4.1.3.27). Catalysed by anthranilate synthase component I: 111445014, 111451650; anthranilate synthase component II: 111447935.
2) Anthranilate <=> N-(5-Phospho-D-ribosyl)anthranilate. N-(5-Phospho-D-ribosyl)anthranilate + Diphosphate <=> Anthranilate + 5-Phospho-alpha-D-ribose 1-diphosphate (R01073, EC 2.4.2.18). Catalysed by anthranilate phosphoribosyltransferase: 111431433.
3) N-(5-Phospho-D-ribosyl)anthranilate <=> 1-(2-Carboxyphenylamino)-1-deoxy-D-ribulose 5-phosphate (R03509, EC 5.3.1.24). Catalysed by phosphoribosylanthranilate isomerase: 111447745.
4) 1-(2-Carboxyphenylamino)-1-deoxy-D-ribulose 5-phosphate <=> Indoleglycerol phosphate. 1-(2-Carboxyphenylamino)-1-deoxy-D-ribulose 5-phosphate <=> Indoleglycerol phosphate + CO2 + H2O (R03508, EC 4.1.1.48). Catalysed by indole-3-glycerol phosphate synthase: 111455095.
5) Indoleglycerol phosphate <=> L-Tryptophan. L-Serine + Indoleglycerol phosphate <=> L-Tryptophan + D-Glyceraldehyde 3-phosphate + H2O (R02722, EC 4.2.1.20). Catalysed by tryptophan synthase alpha chain: 111439260, 111463818; tryptophan synthase beta chain: 111446398, 111457067, 111457069; tryptophan synthase beta chain: 111445435.

Phenylalanine biosynthesis, chorismate => arogenate => phenylalanine (module M00910, complete in this genome):
1) Chorismate <=> Prephenate (R01715, EC 5.4.99.5). Catalysed by chorismate mutase: 111441208, 111443377, 111445034, 111445941, 111459158, 111459168.
2) Prephenate => L-Arogenate. Oxaloacetate + L-Arogenate <=> L-Aspartate + Prephenate (R01731, EC 2.6.1.78). Catalysed by bifunctional aspartate aminotransferase and glutamate/aspartate-prephenate aminotransferase: 111447760. Alternatively: L-Arogenate + 2-Oxoglutarate <=> Prephenate + L-Glutamate (R07276, EC 2.6.1.79). Catalysed by bifunctional aspartate aminotransferase and glutamate/aspartate-prephenate aminotransferase: 111447760.
3) L-Arogenate => L-Phenylalanine. L-Arogenate <=> L-Phenylalanine + H2O + CO2 (R00691, EC 4.2.1.51, 4.2.1.91). Catalysed by arogenate/prephenate dehydratase: 111433903, 111436532, 111443909, 111444385, 111449100, 111451706, 111459678.

Phenylalanine biosynthesis, chorismate => phenylpyruvate => phenylalanine (module M00024, partly present):
1) Chorismate <=> Prephenate. Reaction R01715 (111441208, 111443377, 111445034, 111445941, 111459158, 111459168), as in step 1 of module M00910.
2) Prephenate => Phenylpyruvate. Prephenate <=> Phenylpyruvate + H2O + CO2 (R01373, EC 4.2.1.51, 4.2.1.91). Catalysed by arogenate/prephenate dehydratase: 111433903, 111436532, 111443909, 111444385, 111449100, 111451706, 111459678.
3) Phenylpyruvate <=> L-Phenylalanine. L-Phenylalanine + 2-Oxoglutarate <=> Phenylpyruvate + L-Glutamate (R00694, EC 2.6.1.1, 2.6.1.5, 2.6.1.9). Catalysed by aspartate aminotransferase, chloroplastic: 111454435, 111462770; tyrosine aminotransferase: 111446697, 111451024, 111451743, 111451744, 111451745; histidinol-phosphate aminotransferase: 111439036, 111439116; aspartate aminotransferase, cytoplasmic: 111443035, 111446306; aspartate aminotransferase, mitochondrial: 111437139, 111453864, 111454891; bifunctional aspartate aminotransferase and glutamate/aspartate-prephenate aminotransferase: 111447760.

Further reactions:
  3-(4-Hydroxyphenyl)pyruvate <=> L-Tyrosine. L-Tyrosine + 2-Oxoglutarate <=> 3-(4-Hydroxyphenyl)pyruvate + L-Glutamate (R00734, EC 2.6.1.1, 2.6.1.5, 2.6.1.9). Catalysed by aspartate aminotransferase, chloroplastic: 111454435, 111462770; tyrosine aminotransferase: 111446697, 111451024, 111451743, 111451744, 111451745; histidinol-phosphate aminotransferase: 111439036, 111439116; aspartate aminotransferase, cytoplasmic: 111443035, 111446306; aspartate aminotransferase, mitochondrial: 111437139, 111453864, 111454891; bifunctional aspartate aminotransferase and glutamate/aspartate-prephenate aminotransferase: 111447760.
  L-Arogenate => L-Tyrosine. L-Arogenate + NADP+ <=> L-Tyrosine + CO2 + NADPH + H+ (R00733, EC 1.3.1.78). Catalysed by arogenate dehydrogenase (NADP+), plant: 111444329, 111450314.
  Indoleglycerol phosphate <=> Indole. Indoleglycerol phosphate <=> Indole + D-Glyceraldehyde 3-phosphate (R02340, EC 4.2.1.20). Catalysed by tryptophan synthase alpha chain: 111439260, 111463818; tryptophan synthase beta chain: 111446398, 111457067, 111457069; tryptophan synthase beta chain: 111445435.
  Indole => L-Tryptophan. L-Serine + Indole <=> L-Tryptophan + H2O (R00674, EC 4.2.1.20). Catalysed by tryptophan synthase alpha chain: 111439260, 111463818; tryptophan synthase beta chain: 111446398, 111457067, 111457069; tryptophan synthase beta chain: 111445435.

Compounds on the reference map, across all species:
Phosphoenolpyruvate; L-Tryptophan; L-Phenylalanine; L-Tyrosine; Anthranilate; 5-Phospho-alpha-D-ribose 1-diphosphate; Phenylpyruvate; 3,4-Dihydroxybenzoate; Chorismate; Prephenate; D-Erythrose 4-phosphate; Quinate; D-Fructose 1,6-bisphosphate; L-Aspartate 4-semialdehyde; Indole; Shikimate; 3-Hydroxybenzoate; L-Arogenate; 3-Dehydroquinate; D-Fructose 1-phosphate; 3-(4-Hydroxyphenyl)pyruvate; 5-O-(1-Carboxyvinyl)-3-phosphoshikimate; 1-(2-Carboxyphenylamino)-1-deoxy-D-ribulose 5-phosphate; 3-Dehydroshikimate; Shikimate 3-phosphate; Indoleglycerol phosphate; N-(5-Phospho-D-ribosyl)anthranilate; 2-Dehydro-3-deoxy-D-arabino-heptonate 7-phosphate; 6-Deoxy-5-ketofructose 1-phosphate; 2-Amino-3,7-dideoxy-D-threo-hept-6-ulosonic acid; L-Homophenylalanine; 2-Oxo-4-phenylbutyric acid; 2-Benzylmalic acid; 3-Benzylmalic acid; (4R,5R)-4,5-Dihydroxycyclohexa-1(6),2-diene-1-carboxylate

Modules complete in this genome:
  Shikimate pathway, phosphoenolpyruvate + erythrose-4P => chorismate (M00022)
  Tryptophan biosynthesis, chorismate => tryptophan (M00023)
  Tyrosine biosynthesis, chorismate => arogenate => tyrosine (M00040)
  Phenylalanine biosynthesis, chorismate => arogenate => phenylalanine (M00910)

Related pathways:
  Glycolysis / Gluconeogenesis; Pentose phosphate pathway; Ubiquinone and other terpenoid-quinone biosynthesis; Tyrosine metabolism; Phenylalanine metabolism; Tryptophan metabolism; Carbon fixation by Calvin cycle; Folate biosynthesis; Phenylpropanoid biosynthesis; Isoquinoline alkaloid biosynthesis; Tropane, piperidine and pyridine alkaloid biosynthesis; Glucosinolate biosynthesis
